UDP-alpha-D-xylose biosynthesis in Maribacter arcticus

Class: Nucleotide-sugar biosynthesis. Proteins placed by automatic annotation (unreviewed entries).

Other members. Genes: SAMN05660866_01627 (A0A1T5BHC8), SAMN05660866_01828 (A0A1T5BUP0)
